Photosynthesis > photophosphorylation > photosystem II > assembly > membrane fusion protein (VIPP)
Ceratophyllum demersum, MapMan bin assignment (PLAZA 5.0)

Identifier: 1.1.1.3.24
Parent bin: Photosynthesis > photophosphorylation > photosystem II > assembly

Genes assigned to this bin (1):
- CDE08G0825
